Lyases: carbon-sulfur lyases (EC 4.4) in the metabolic network rhea_BIFLO of Bifidobacterium longum (strain NCC 2705)

- S-ribosylhomocysteine lyase: (S)-4,5-dihydroxypentane-2,3-dione + L-homocysteine <=> S-(5-deoxy-D-ribos-5-yl)-L-homocysteine [generic compartment 1]. Genes: BL1152. EC 4.4.1.21
